A KEGG organism pathway
Organism: Klebsiella planticola (Prokaryotes > Bacteria > Enterobacteria > Klebsiella)
Projected from a reference pathway through KEGG orthologs, so not all of it need apply to this organism.

Reactions:
  D-Glucose 1-phosphate => dTDP-glucose. dTTP + D-Glucose 1-phosphate <=> Diphosphate + dTDP-glucose (R02328, EC 2.7.7.24). Catalysed by glucose-1-phosphate thymidylyltransferase: B1209_08350.
  dTDP-glucose => dTDP-4-oxo-6-deoxy-D-glucose. dTDP-glucose <=> dTDP-4-oxo-6-deoxy-D-glucose + H2O (R06513, EC 4.2.1.46). Catalysed by dTDP-glucose 4,6-dehydratase: B1209_08345.

The pathway described above: Acarbose and validamycin biosynthesis - Klebsiella planticola
KEGG pathway rpln00525
Class: Metabolism > Biosynthesis of other secondary metabolites
